FAD biosynthesis in Saccharothrix syringae

Class: Cofactor biosynthesis. Proteins placed by automatic annotation (unreviewed entries).

Sub-pathway: FAD from FMN
Step 1 of 1: FAD synthase (EC 2.7.7.2); riboflavin kinase (EC 2.7.1.26). Genes: EKG83_39110 (A0A5Q0H9M3)
  FMN + ATP + H(+) = FAD + diphosphate [RHEA:17237]
  riboflavin + ATP = FMN + ADP + H(+) [RHEA:14357]
